A KEGG organism pathway
Organism: Chthonomonas calidirosea (Prokaryotes > Bacteria > Armatimonadota > Chthonomonas)
Genes are placed on KEGG's reference pathway by orthology. The organism may not use every step.

## Reaction sequence 1
Step 1: Acetyl-[acyl-carrier protein] + Malonyl-[acyl-carrier protein] => Acetoacetyl-[acp]. Acetyl-[acyl-carrier protein] + Malonyl-[acyl-carrier protein] <=> Acetoacetyl-[acp] + CO2 + Acyl-carrier protein (R04355, EC 2.3.1.179). Catalysed by 3-oxoacyl-[acyl-carrier-protein] synthase II: CCALI_00236.
Step 2: Acetoacetyl-[acp] <=> (3R)-3-Hydroxybutanoyl-[acyl-carrier protein]. (3R)-3-Hydroxybutanoyl-[acyl-carrier protein] + NADP+ <=> Acetoacetyl-[acp] + NADPH + H+ (R04533, EC 1.1.1.100). Catalysed by 3-oxoacyl-[acyl-carrier protein] reductase: CCALI_00238, CCALI_00441, CCALI_01037, CCALI_01618.
Step 3: (3R)-3-Hydroxybutanoyl-[acyl-carrier protein] <=> But-2-enoyl-[acyl-carrier protein]. (3R)-3-Hydroxybutanoyl-[acyl-carrier protein] <=> But-2-enoyl-[acyl-carrier protein] + H2O (R04428, EC 4.2.1.59). Catalysed by 3-hydroxyacyl-[acyl-carrier-protein] dehydratase: CCALI_02230.
Step 4: But-2-enoyl-[acyl-carrier protein] <=> Butyryl-[acp]. Butyryl-[acp] + NAD+ <=> But-2-enoyl-[acyl-carrier protein] + NADH + H+ (R04429, EC 1.3.1.9). Catalysed by enoyl-[acyl-carrier protein] reductase I: CCALI_00466. Alternatively: Butyryl-[acp] + NADP+ <=> But-2-enoyl-[acyl-carrier protein] + NADPH + H+ (R04430, EC 1.3.1.10). Catalysed by enoyl-[acyl-carrier protein] reductase I: CCALI_00466.
Step 5: Butyryl-[acp] + Malonyl-[acyl-carrier protein] => 3-Oxohexanoyl-[acp]. Butyryl-[acp] + Malonyl-[acyl-carrier protein] <=> 3-Oxohexanoyl-[acp] + CO2 + Acyl-carrier protein (R04952, EC 2.3.1.179). Catalysed by 3-oxoacyl-[acyl-carrier-protein] synthase II: CCALI_00236.
Step 6: 3-Oxohexanoyl-[acp] <=> (3R)-3-Hydroxyhexanoyl-[acyl-carrier protein]. (3R)-3-Hydroxyhexanoyl-[acyl-carrier protein] + NADP+ <=> 3-Oxohexanoyl-[acp] + NADPH + H+ (R04953, EC 1.1.1.100). Catalysed by 3-oxoacyl-[acyl-carrier protein] reductase: CCALI_00238, CCALI_00441, CCALI_01037, CCALI_01618.
Step 7: (3R)-3-Hydroxyhexanoyl-[acyl-carrier protein] <=> trans-Hex-2-enoyl-[acp]. (3R)-3-Hydroxyhexanoyl-[acyl-carrier protein] <=> trans-Hex-2-enoyl-[acp] + H2O (R04954, EC 4.2.1.59). Catalysed by 3-hydroxyacyl-[acyl-carrier-protein] dehydratase: CCALI_02230.
Step 8: trans-Hex-2-enoyl-[acp] <=> Hexanoyl-[acp]. Hexanoyl-[acp] + NAD+ <=> trans-Hex-2-enoyl-[acp] + NADH + H+ (R04955, EC 1.3.1.9). Catalysed by enoyl-[acyl-carrier protein] reductase I: CCALI_00466. Alternatively: Hexanoyl-[acp] + NADP+ <=> trans-Hex-2-enoyl-[acp] + NADPH + H+ (R04956, EC 1.3.1.10). Catalysed by enoyl-[acyl-carrier protein] reductase I: CCALI_00466.
Step 9: Hexanoyl-[acp] + Malonyl-[acyl-carrier protein] => 3-Oxooctanoyl-[acp]. Hexanoyl-[acp] + Malonyl-[acyl-carrier protein] <=> 3-Oxooctanoyl-[acp] + CO2 + Acyl-carrier protein (R04957, EC 2.3.1.179). Catalysed by 3-oxoacyl-[acyl-carrier-protein] synthase II: CCALI_00236.
Step 10: 3-Oxooctanoyl-[acp] <=> (3R)-3-Hydroxyoctanoyl-[acyl-carrier protein]. (3R)-3-Hydroxyoctanoyl-[acyl-carrier protein] + NADP+ <=> 3-Oxooctanoyl-[acp] + NADPH + H+ (R04536, EC 1.1.1.100). Catalysed by 3-oxoacyl-[acyl-carrier protein] reductase: CCALI_00238, CCALI_00441, CCALI_01037, CCALI_01618.
Step 11: (3R)-3-Hydroxyoctanoyl-[acyl-carrier protein] <=> trans-Oct-2-enoyl-[acp]. (3R)-3-Hydroxyoctanoyl-[acyl-carrier protein] <=> trans-Oct-2-enoyl-[acp] + H2O (R04537, EC 4.2.1.59). Catalysed by 3-hydroxyacyl-[acyl-carrier-protein] dehydratase: CCALI_02230.
Step 12: trans-Oct-2-enoyl-[acp] <=> Octanoyl-[acp]. Octanoyl-[acp] + NAD+ <=> trans-Oct-2-enoyl-[acp] + NADH + H+ (R04958, EC 1.3.1.9). Catalysed by enoyl-[acyl-carrier protein] reductase I: CCALI_00466. Alternatively: Octanoyl-[acp] + NADP+ <=> trans-Oct-2-enoyl-[acp] + NADPH + H+ (R04959, EC 1.3.1.10). Catalysed by enoyl-[acyl-carrier protein] reductase I: CCALI_00466.
Step 13: Octanoyl-[acp] + Malonyl-[acyl-carrier protein] => 3-Oxodecanoyl-[acp]. Octanoyl-[acp] + Malonyl-[acyl-carrier protein] <=> 3-Oxodecanoyl-[acp] + CO2 + Acyl-carrier protein (R04960, EC 2.3.1.179). Catalysed by 3-oxoacyl-[acyl-carrier-protein] synthase II: CCALI_00236.
Step 14: 3-Oxodecanoyl-[acp] <=> (3R)-3-Hydroxydecanoyl-[acyl-carrier protein]. (3R)-3-Hydroxydecanoyl-[acyl-carrier protein] + NADP+ <=> 3-Oxodecanoyl-[acp] + NADPH (R04534, EC 1.1.1.100). Catalysed by 3-oxoacyl-[acyl-carrier protein] reductase: CCALI_00238, CCALI_00441, CCALI_01037, CCALI_01618.
Step 15: (3R)-3-Hydroxydecanoyl-[acyl-carrier protein] <=> trans-Dec-2-enoyl-[acp]. (3R)-3-Hydroxydecanoyl-[acyl-carrier protein] <=> trans-Dec-2-enoyl-[acp] + H2O (R04535, EC 4.2.1.59). Catalysed by 3-hydroxyacyl-[acyl-carrier-protein] dehydratase: CCALI_02230.
Step 16: trans-Dec-2-enoyl-[acp] <=> Decanoyl-[acp]. Decanoyl-[acp] + NAD+ <=> trans-Dec-2-enoyl-[acp] + NADH + H+ (R04961, EC 1.3.1.9). Catalysed by enoyl-[acyl-carrier protein] reductase I: CCALI_00466. Alternatively: Decanoyl-[acp] + NADP+ <=> trans-Dec-2-enoyl-[acp] + NADPH + H+ (R04962, EC 1.3.1.10). Catalysed by enoyl-[acyl-carrier protein] reductase I: CCALI_00466.
Step 17: Decanoyl-[acp] + Malonyl-[acyl-carrier protein] => 3-Oxododecanoyl-[acp]. Decanoyl-[acp] + Malonyl-[acyl-carrier protein] <=> 3-Oxododecanoyl-[acp] + CO2 + Acyl-carrier protein (R04963, EC 2.3.1.179). Catalysed by 3-oxoacyl-[acyl-carrier-protein] synthase II: CCALI_00236.
Step 18: 3-Oxododecanoyl-[acp] <=> (3R)-3-Hydroxydodecanoyl-[acyl-carrier protein]. (3R)-3-Hydroxydodecanoyl-[acyl-carrier protein] + NADP+ <=> 3-Oxododecanoyl-[acp] + NADPH + H+ (R04964, EC 1.1.1.100). Catalysed by 3-oxoacyl-[acyl-carrier protein] reductase: CCALI_00238, CCALI_00441, CCALI_01037, CCALI_01618.
Step 19: (3R)-3-Hydroxydodecanoyl-[acyl-carrier protein] <=> trans-Dodec-2-enoyl-[acp]. (3R)-3-Hydroxydodecanoyl-[acyl-carrier protein] <=> trans-Dodec-2-enoyl-[acp] + H2O (R04965, EC 4.2.1.59). Catalysed by 3-hydroxyacyl-[acyl-carrier-protein] dehydratase: CCALI_02230.
Step 20: trans-Dodec-2-enoyl-[acp] <=> Dodecanoyl-[acyl-carrier protein]. Dodecanoyl-[acyl-carrier protein] + NAD+ <=> trans-Dodec-2-enoyl-[acp] + NADH + H+ (R04724, EC 1.3.1.9). Catalysed by enoyl-[acyl-carrier protein] reductase I: CCALI_00466. Alternatively: Dodecanoyl-[acyl-carrier protein] + NADP+ <=> trans-Dodec-2-enoyl-[acp] + NADPH + H+ (R04725, EC 1.3.1.10). Catalysed by enoyl-[acyl-carrier protein] reductase I: CCALI_00466.
Step 21: Dodecanoyl-[acyl-carrier protein] + Malonyl-[acyl-carrier protein] => 3-Oxotetradecanoyl-[acp]. Dodecanoyl-[acyl-carrier protein] + Malonyl-[acyl-carrier protein] <=> 3-Oxotetradecanoyl-[acp] + CO2 + Acyl-carrier protein (R04726, EC 2.3.1.179). Catalysed by 3-oxoacyl-[acyl-carrier-protein] synthase II: CCALI_00236.
Step 22: 3-Oxotetradecanoyl-[acp] <=> (3R)-3-Hydroxytetradecanoyl-[acyl-carrier protein]. (3R)-3-Hydroxytetradecanoyl-[acyl-carrier protein] + NADP+ <=> 3-Oxotetradecanoyl-[acp] + NADPH + H+ (R04566, EC 1.1.1.100). Catalysed by 3-oxoacyl-[acyl-carrier protein] reductase: CCALI_00238, CCALI_00441, CCALI_01037, CCALI_01618.
Step 23: (3R)-3-Hydroxytetradecanoyl-[acyl-carrier protein] <=> trans-Tetradec-2-enoyl-[acp]. (3R)-3-Hydroxytetradecanoyl-[acyl-carrier protein] <=> trans-Tetradec-2-enoyl-[acp] + H2O (R04568, EC 4.2.1.59). Catalysed by 3-hydroxyacyl-[acyl-carrier-protein] dehydratase: CCALI_02230.
Step 24: trans-Tetradec-2-enoyl-[acp] <=> Tetradecanoyl-[acp]. Tetradecanoyl-[acp] + NAD+ <=> trans-Tetradec-2-enoyl-[acp] + NADH + H+ (R04966, EC 1.3.1.9). Catalysed by enoyl-[acyl-carrier protein] reductase I: CCALI_00466. Alternatively: Tetradecanoyl-[acp] + NADP+ <=> trans-Tetradec-2-enoyl-[acp] + NADPH + H+ (R04967, EC 1.3.1.10). Catalysed by enoyl-[acyl-carrier protein] reductase I: CCALI_00466.
Step 25: Tetradecanoyl-[acp] + Malonyl-[acyl-carrier protein] => 3-Oxohexadecanoyl-[acp]. Tetradecanoyl-[acp] + Malonyl-[acyl-carrier protein] <=> 3-Oxohexadecanoyl-[acp] + CO2 + Acyl-carrier protein (R04968, EC 2.3.1.179). Catalysed by 3-oxoacyl-[acyl-carrier-protein] synthase II: CCALI_00236.
Step 26: 3-Oxohexadecanoyl-[acp] <=> (3R)-3-Hydroxypalmitoyl-[acyl-carrier protein]. (3R)-3-Hydroxypalmitoyl-[acyl-carrier protein] + NADP+ <=> 3-Oxohexadecanoyl-[acp] + NADPH + H+ (R04543, EC 1.1.1.100). Catalysed by 3-oxoacyl-[acyl-carrier protein] reductase: CCALI_00238, CCALI_00441, CCALI_01037, CCALI_01618.
Step 27: (3R)-3-Hydroxypalmitoyl-[acyl-carrier protein] <=> trans-Hexadec-2-enoyl-[acp]. (3R)-3-Hydroxypalmitoyl-[acyl-carrier protein] <=> trans-Hexadec-2-enoyl-[acp] + H2O (R04544, EC 4.2.1.59). Catalysed by 3-hydroxyacyl-[acyl-carrier-protein] dehydratase: CCALI_02230.
Step 28: trans-Hexadec-2-enoyl-[acp] <=> Hexadecanoyl-[acp]. Hexadecanoyl-[acp] + NAD+ <=> trans-Hexadec-2-enoyl-[acp] + NADH + H+ (R04969, EC 1.3.1.9). Catalysed by enoyl-[acyl-carrier protein] reductase I: CCALI_00466. Alternatively: Hexadecanoyl-[acp] + NADP+ <=> trans-Hexadec-2-enoyl-[acp] + NADPH + H+ (R04970, EC 1.3.1.10). Catalysed by enoyl-[acyl-carrier protein] reductase I: CCALI_00466.

## Reaction sequence 2 (genes listed for only part of it)
Step 1: Acetyl-CoA <=> Malonyl-CoA. ATP + Acetyl-CoA + HCO3- <=> ADP + Orthophosphate + Malonyl-CoA (R00742, EC 6.4.1.2). Catalysed by acetyl-CoA carboxylase, biotin carboxylase subunit: CCALI_02731; acetyl-CoA carboxylase carboxyl transferase subunit alpha: CCALI_01858; acetyl-CoA carboxylase carboxyl transferase subunit beta: CCALI_01859; acetyl-CoA carboxylase biotin carboxyl carrier protein: CCALI_00888, CCALI_02730.
Step 2: Malonyl-CoA => Malonyl-[acyl-carrier protein]. Malonyl-CoA + Acyl-carrier protein <=> CoA + Malonyl-[acyl-carrier protein] (R01626, EC 2.3.1.39). Catalysed by [acyl-carrier-protein] S-malonyltransferase: CCALI_00239.
Step 3: From the substrate of step 1: Acetyl-CoA => Acetyl-[acyl-carrier protein]. Reaction R01624. No gene is listed for this step.
Step 4: Acetyl-[acyl-carrier protein] + Malonyl-[acyl-carrier protein] => Acetoacetyl-[acp]. Reaction R04355 (CCALI_00236), as in step 1 of reaction sequence 1.
  Alternative to steps 3-4: Acetyl-CoA + Malonyl-[acyl-carrier protein] => Acetoacetyl-[acp]. Acetyl-CoA + Malonyl-[acyl-carrier protein] <=> Acetoacetyl-[acp] + CoA + CO2 (R10707, EC 2.3.1.180). Catalysed by 3-oxoacyl-[acyl-carrier-protein] synthase III: CCALI_00240.

## Further reactions
  Hexadecanoic acid => Palmitoyl-CoA. ATP + Hexadecanoic acid + CoA <=> AMP + Palmitoyl-CoA + Diphosphate (R01280, EC 6.2.1.3). Catalysed by long-chain-fatty-acid---CoA ligase: CCALI_00336, CCALI_01176, CCALI_01952.
  Acyl-[acyl-carrier protein] + Malonyl-[acyl-carrier protein] => 3-Oxoacyl-[acyl-carrier protein]. Acyl-[acyl-carrier protein] + Malonyl-[acyl-carrier protein] <=> 3-Oxoacyl-[acyl-carrier protein] + CO2 + Acyl-carrier protein (R02768, EC 2.3.1.179). Catalysed by 3-oxoacyl-[acyl-carrier-protein] synthase II: CCALI_00236.
  3-Oxoacyl-[acyl-carrier protein] <=> (3R)-3-Hydroxyacyl-[acyl-carrier protein]. (3R)-3-Hydroxyacyl-[acyl-carrier protein] + NADP+ <=> 3-Oxoacyl-[acyl-carrier protein] + NADPH + H+ (R02767, EC 1.1.1.100). Catalysed by 3-oxoacyl-[acyl-carrier protein] reductase: CCALI_00238, CCALI_00441, CCALI_01037, CCALI_01618.
  (3R)-3-Hydroxyacyl-[acyl-carrier protein] <=> trans-2,3-Dehydroacyl-[acyl-carrier protein]. (3R)-3-Hydroxyacyl-[acyl-carrier protein] <=> trans-2,3-Dehydroacyl-[acyl-carrier protein] + H2O (R10208, EC 4.2.1.59). Catalysed by 3-hydroxyacyl-[acyl-carrier-protein] dehydratase: CCALI_02230.
  trans-2,3-Dehydroacyl-[acyl-carrier protein] <=> Acyl-[acyl-carrier protein]. Acyl-[acyl-carrier protein] + NAD+ <=> trans-2,3-Dehydroacyl-[acyl-carrier protein] + NADH + H+ (R01403, EC 1.3.1.9). Catalysed by enoyl-[acyl-carrier protein] reductase I: CCALI_00466.
  trans-2,3-Dehydroacyl-[acyl-carrier protein] <=> Acyl-[acyl-carrier protein]. Acyl-[acyl-carrier protein] + NADP+ <=> trans-2,3-Dehydroacyl-[acyl-carrier protein] + NADPH + H+ (R01404, EC 1.3.1.10). Catalysed by enoyl-[acyl-carrier protein] reductase I: CCALI_00466.
  Hexadecanoyl-[acp] + Malonyl-[acyl-carrier protein] => 3-Oxostearoyl-[acp]. Hexadecanoyl-[acp] + Malonyl-[acyl-carrier protein] <=> 3-Oxostearoyl-[acp] + Acyl-carrier protein + CO2 (R07762, EC 2.3.1.179). Catalysed by 3-oxoacyl-[acyl-carrier-protein] synthase II: CCALI_00236.
  3-Oxostearoyl-[acp] <=> (3R)-3-Hydroxyoctadecanoyl-[acyl-carrier protein]. 3-Oxostearoyl-[acp] + NADPH + H+ <=> (3R)-3-Hydroxyoctadecanoyl-[acyl-carrier protein] + NADP+ (R07763, EC 1.1.1.100). Catalysed by 3-oxoacyl-[acyl-carrier protein] reductase: CCALI_00238, CCALI_00441, CCALI_01037, CCALI_01618.
  (3R)-3-Hydroxyoctadecanoyl-[acyl-carrier protein] <=> (2E)-Octadecenoyl-[acp]. (3R)-3-Hydroxyoctadecanoyl-[acyl-carrier protein] <=> (2E)-Octadecenoyl-[acp] + H2O (R07764, EC 2.3.1.-, 4.2.1.-). Catalysed by 3-hydroxyacyl-[acyl-carrier-protein] dehydratase: CCALI_02230.
  (2E)-Octadecenoyl-[acp] <=> Octadecanoyl-[acyl-carrier protein]. (2E)-Octadecenoyl-[acp] + NADH + H+ <=> Octadecanoyl-[acyl-carrier protein] + NAD+ (R07765, EC 1.3.1.9). Catalysed by enoyl-[acyl-carrier protein] reductase I: CCALI_00466.
  Long-chain fatty acid => Long-chain acyl-CoA. ATP + Long-chain fatty acid + CoA <=> AMP + Diphosphate + Long-chain acyl-CoA (R00390, EC 6.2.1.3). Catalysed by long-chain-fatty-acid---CoA ligase: CCALI_00336, CCALI_01176, CCALI_01952.

## Other genes on the map
  CCALI_00237: acyl carrier protein [K02078]

This pathway is Fatty acid biosynthesis - Chthonomonas calidirosea.
KEGG pathway ccz00061
Class: Metabolism > Lipid metabolism

## Modules complete in this genome
  beta-Oxidation, acyl-CoA synthesis (M00086)
  Fatty acid biosynthesis, initiation (M00082)
  Fatty acid biosynthesis, elongation (M00083)
